RNA biosynthesis > transcriptional regulation > transcriptional repression > transcriptional repressor (NF-X1)
Brassica rapa, MapMan bin assignment (PLAZA 5.0)

Identifier: 15.5.51.5
Parent bin: RNA biosynthesis > transcriptional regulation > transcriptional repression

Genes assigned to this bin (4):
BraA06t23896Z BraA09t41859Z BraA10t45111Z BraA08t35327Z
